Organism: Glycine max
Source: MapMan bin assignment (MapMan store resource 533)

Genes assigned to this bin (2):
- LOC100791591 (CMP-sialic acid transporter 3)
- LOC100815055 (UDP-galactose/UDP-glucose transporter)

MapMan bin: Solute transport > carrier-mediated transport > DMT superfamily > NST-TPT group > nucleotide sugar transporter (UTR6)
Identifier: 24.2.1.1.6
Parent bin: Solute transport > carrier-mediated transport > DMT superfamily > NST-TPT group
